Reactions with no subsystem in Arenimonas oryziterrae DSM 21050 YC6267
Subsystem of EMBL GEMs Arenimonas oryziterrae DSM 21050 YC6267, a genome-scale metabolic model of Arenimonas oryziterrae DSM 21050 YC6267. It holds 17 reactions and 8 genes.

reaction | equation | compartment | EC | gene rule | PMID
ASR2: Arsenate reductase (thioredoxin) | Arsenate + Reduced thioredoxin -> Arsenite + H2O + Oxidized thioredoxin | cytosol | 1.20.4.4 | WP_022968326.1 | -
ECOAH5_2: 3 hydroxyacyl CoA dehydratase  3 hydroxydodecanoyl CoA | (S)-3-Hydroxydodecanoyl-CoA <-> H2O + Trans Dodec 2 enoyl CoA | cytosol | - | - | -
FLDO: NAD(P)H-flavin oxidoreductase | Reduced FMN + NADP+ -> FMN + H+ + NADPH | cytosol | 1.5.1.39 | WP_022968597.1 | -
GRXR: Glutaredoxin reductase | Glutaredoxin (oxidized) + 2 Reduced glutathione -> Glutaredoxin (reduced) + Oxidized glutathione | cytosol | 1.8.4.2 | WP_022969140.1 or WP_051130385.1 | -
SCYSSL_1: SCYSSL | 2 Reduced glutathione + S-Sulfo-L-cysteine <-> L-Cysteine + Oxidized glutathione + H+ + Sulfite | cytosol | - | - | -
Growth: Biomass reaction | 0.000215957 10-Formyltetrahydrofolate + 0.497466 L-Alanine + 0.000215957 S-Adenosyl-L-methionine + 0.286451 L-Arginine + 0.233442 L-Asparagine + 0.233442 L-Aspartate + 52.4155 ATP + 0.00504062 Calcium + 0.00504062 Chloride + 0.000557809 CoA + 9.68419e-05 Co2+ + 0.129292 CTP + 0.000686609 Cu2+ + 0.0886878 L-Cysteine + 0.0253397 DATP + 0.0261638 DCTP + 0.0261638 DGTP + 0.0253397 DTTP + 0.000215957 FAD + 0.00650293 Fe2+ + 0.00756142 Fe3+ + 0.254849 L-Glutamine + 0.254849 L-Glutamate + 0.59329 Glycine + 0.208303 GTP + 47.0666 H2O + 0.0917461 L-Histidine + 0.281354 L-Isoleucine + 0.189029 Potassium + 0.436303 L-Leucine + 0.332324 L-Lysine + 0.148832 L-Methionine + 0.00840103 Magnesium + 0.000215957 5,10-Methylenetetrahydrofolate + 0.000669178 Mn2+ + 9.68419e-05 Menaquinol 8 + 0.00177318 NAD+ + 0.000432883 NADP+ + 0.179414 L-Phenylalanine + 0.214074 L-Proline + 0.000215957 Pyridoxal 5'-phosphate + 0.000215957 Riboflavin + 0.208977 L-Serine + 0.004201 Sulfate + 0.000215957 5,6,7,8-Tetrahydrofolate + 0.000215957 Thiamine diphosphate + 0.245675 L-Threonine + 0.0550478 L-Tryptophan + 0.133541 L-Tyrosine + 0.0968419 Undecaprenyl-diphospho-N-acetylmuramoyl-(N-acetylglucosamine)-L-ala-D-glu-meso-2,6-diaminopimeloyl-D-ala-D-ala + 0.139553 UTP + 0.409798 L-Valine + 0.000330231 Zinc -> 52.2462 ADP + 52.2462 H+ + 52.242 Phosphate + 0.749462 Diphosphate | cytosol | - | - | -
HACD1_2: 3 hydroxyacyl CoA dehydrogenase  acetoacetyl CoA | Acetoacetyl-CoA + H+ + NADH <-> NAD+ + S 3 Hydroxybutyryl CoA | cytosol | - | WP_022968612.1 | -
ECOAH1_2: 3 hydroxyacyl CoA dehydratase  3 hydroxybutanoyl CoA | S 3 Hydroxybutyryl CoA <-> Crotonoyl-CoA + H2O | cytosol | - | - | -
KARA1i: Acetohydroxy acid isomeroreductase | (S)-2-Acetolactate + H+ + NADPH -> (R)-2,3-Dihydroxy-3-methylbutanoate + NADP+ | cytosol | 1.1.1.86 | WP_022968755.1 | -
KAT2: 3-ketoacyl-CoA thiolase | 3-Oxohexanoyl-CoA + CoA -> Acetyl-CoA + Butanoyl-CoA | cytosol | 2.3.1.9 | WP_022967755.1 or WP_022969511.1 | -
HMGCOASi: Hydroxymethylglutaryl CoA synthase (ir) | Acetoacetyl-CoA + Acetyl-CoA + H2O -> CoA + H+ + Hydroxymethylglutaryl CoA | cytosol | 2.3.3.10 | - | -
KAT3: 3-ketoacyl-CoA thiolase | 3-Oxooctanoyl-CoA + CoA -> Acetyl-CoA + Hexanoyl-CoA (n-C6:0CoA) | cytosol | 2.3.1.9 | WP_022969511.1 | -
KAT4: 3-ketoacyl-CoA thiolase | 3-Oxodecanoyl-CoA + CoA -> Acetyl-CoA + Octanoyl-CoA (n-C8:0CoA) | cytosol | 2.3.1.9 | WP_022969511.1 | -
KAT5: 3-ketoacyl-CoA thiolase | 3-Oxododecanoyl-CoA + CoA -> Acetyl-CoA + Decanoyl-CoA (n-C10:0CoA) | cytosol | 2.3.1.9 | WP_022969511.1 | -
KAT6: 3-ketoacyl-CoA thiolase | 3-Oxotetradecanoyl-CoA + CoA -> Acetyl-CoA + Dodecanoyl-CoA (n-C12:0CoA) | cytosol | 2.3.1.9 | WP_022969511.1 | -
KAT7: 3-ketoacyl-CoA thiolase | 3-Oxohexadecanoyl-CoA + CoA -> Acetyl-CoA + Tetradecanoyl-CoA (n-C14:0CoA) | cytosol | 2.3.1.9 | WP_022969511.1 | -
NCTPPRT: Nicotinate phosphoribosyltransferase | Nicotinate D-ribonucleotide + Diphosphate <-> H+ + Nicotinate + 5-Phospho-alpha-D-ribose 1-diphosphate | cytosol | - | - | -